D-ribose degradation in Micromonospora zingiberis

Class: Carbohydrate metabolism. Proteins placed by automatic annotation (unreviewed entries).

Sub-pathway: D-ribose 5-phosphate from beta-D-ribopyranose
Step 2 of 2: ribokinase (EC 2.7.1.15). Genes: rbsK (E0H26_19370, A0A4R0GJS1)
  D-ribose + ATP = D-ribose 5-phosphate + ADP + H(+) [RHEA:13697]
